Glycerophospholipid metabolism in Melioribacter roseus P3M-2

Class: Membrane lipid metabolism. Proteins placed by automatic annotation (unreviewed entries).

Member: glycerol-3-phosphate dehydrogenase [NAD(P)(+)] (EC 1.1.1.94); glycerol-3-phosphate dehydrogenase (NAD(+)) (EC 1.1.1.8). Genes: gpsA (MROS_1831, I6ZSQ3)
  sn-glycerol 3-phosphate + NAD(+) = dihydroxyacetone phosphate + NADH + H(+) [RHEA:11092]
  sn-glycerol 3-phosphate + NADP(+) = dihydroxyacetone phosphate + NADPH + H(+) [RHEA:11096]
